Organism: Paracoccus aminovorans. Proteins placed by automatic annotation (unreviewed entries).

Sub-pathway: succinyl-CoA from propanoyl-CoA
Step 1 of 3: propionyl-CoA carboxylase (EC 6.4.1.3). Genes: SAMN04488021_103115 (A0A1I2Y875)
  propanoyl-CoA + hydrogencarbonate + ATP = (S)-methylmalonyl-CoA + ADP + phosphate + H(+) [RHEA:23720]

Pathway: propanoyl-CoA degradation (metabolic intermediate metabolism) in Paracoccus aminovorans.
